EMBL GEMs Actinophytocola xanthii 11 183: Glycolysis / Gluconeogenesis
Organism: Actinophytocola xanthii 11 183
23 reactions and 34 genes.
The model file names no subsystems; reactions are grouped by the subsystem or pathway that their identifiers have in BiGG, VMH, KEGG or MetaCyc, so a group may be only a fragment of its pathway.

reaction | equation | compartment | EC | gene rule | PMID
Alcohol dehydrogenase (ethanol, NADP) | Ethanol + NADP+ ⇌ Acetaldehyde + H+ + NADPH | cytosol | 1.1.1.1, 1.1.1.184, 1.1.1.2 | WP_075123744.1 | -
Enolase | D-Glycerate 2-phosphate ⇌ H2O + Phosphoenolpyruvate | cytosol | 4.2.1.11 | WP_075127749.1 | -
Pyruvate kinase | ADP + H+ + Phosphoenolpyruvate → ATP + Pyruvate | cytosol | 2.7.1.40 | WP_075123659.1 or WP_075126950.1 or WP_075128038.1 or WP_083660903.1 | -
L-lactate dehydrogenase | L-Lactate + NAD+ ⇌ H+ + NADH + Pyruvate | cytosol | 1.1.1.27 | WP_075126232.1 | -
Pyruvate dehydrogenase | CoA + NAD+ + Pyruvate → Acetyl-CoA + CO2 + NADH | cytosol | 2.3.1.12 | WP_075126489.1 and WP_075126500.1 and WP_075127718.1 | -
Phosphoenolpyruvate synthase | ATP + H2O + Pyruvate → AMP + 2 H+ + Phosphoenolpyruvate + Phosphate | cytosol | 2.7.9.2 | WP_075126998.1 | -
Glucose 6 phosphate isomerase | Beta D glucose 6 phosphate ⇌ D-Fructose 6-phosphate | cytosol | 5.3.1.9 | WP_075123539.1 | -
Phosphofructokinase | ATP + D-Fructose 6-phosphate → ADP + D-Fructose 1,6-bisphosphate + H+ | cytosol | 2.7.1.11 | WP_075128553.1 | -
Fructose-bisphosphate aldolase | D-Fructose 1,6-bisphosphate ⇌ Dihydroxyacetone phosphate + Glyceraldehyde 3-phosphate | cytosol | 4.1.2.13 | WP_075128802.1 or WP_075129721.1 | -
Triose-phosphate isomerase | Dihydroxyacetone phosphate ⇌ Glyceraldehyde 3-phosphate | cytosol | 5.3.1.1 | WP_075123545.1 | -
Glyceraldehyde-3-phosphate dehydrogenase | Glyceraldehyde 3-phosphate + NAD+ + Phosphate ⇌ 3-Phospho-D-glyceroyl phosphate + H+ + NADH | cytosol | 1.2.1.59 | WP_075123547.1 | -
Phosphoglycerate kinase | 3-Phospho-D-glycerate + ATP ⇌ 3-Phospho-D-glyceroyl phosphate + ADP | cytosol | 2.7.2.3 | WP_075123546.1 | -
Fructose-bisphosphatase | D-Fructose 1,6-bisphosphate + H2O → D-Fructose 6-phosphate + Phosphate | cytosol | 3.1.3.11 | WP_075124044.1 or WP_075127363.1 | -
Glucose-6-phosphate isomerase | D-Glucose 6-phosphate ⇌ D-Fructose 6-phosphate | cytosol | 5.3.1.9 | WP_075123539.1 | -
Glycine-cleavage complex | NAD+ + Dihydrolipolprotein → H+ + NADH + Lipoylprotein | cytosol | 1.8.1.4 | WP_075127040.1 and WP_075129201.1 | -
Hexokinase (D-glucose:ATP) | ATP + D-Glucose → ADP + D-Glucose 6-phosphate + H+ | cytosol | 2.7.1.2 | WP_075125606.1 or WP_075126202.1 or WP_075128445.1 or WP_075128527.1 | -
PEPCK re | GTP + Oxaloacetate → CO2 + GDP + Phosphoenolpyruvate | cytosol | 4.1.1.32 | WP_075124683.1 | -
Phosphoglycerate mutase | D-Glycerate 2-phosphate ⇌ 3-Phospho-D-glycerate | cytosol | 5.4.2.12 | WP_075123666.1 or WP_075127291.1 or WP_075129882.1 | -
1,4-alpha-glucan branching enzyme (glycogen -> bglycogen) | Glycogen → Branching glycogen | cytosol | 2.4.1.18 | WP_075124361.1 | -
Glycogen debranching enzyme (bglycogen -> glycogen) | Branching glycogen → Glycogen | cytosol | 2.4.1.18 | WP_075125170.1 | -
Glycogen phosphorylase | Glycogen + Phosphate → D-Glucose 1-phosphate | cytosol | - | WP_075124357.1 or WP_075124361.1 | -
Glucose-1-phosphate adenylyltransferase | ATP + D-Glucose 1-phosphate + H+ → ADPglucose + Diphosphate | cytosol | 2.7.7.27 | WP_075127422.1 | -
Glycogen synthase (ADPGlc) | ADPglucose → ADP + Glycogen + H+ | cytosol | 2.4.1.21 | - | -

Genes: WP_075123744.1, WP_075127749.1, WP_075128802.1, WP_075129721.1, WP_075124044.1, WP_075127363.1, WP_075123539.1, WP_075123547.1, WP_075127040.1, WP_075129201.1, WP_075124361.1, WP_075124357.1, WP_075125170.1, WP_075127422.1, WP_075125606.1, WP_075126202.1, WP_075128445.1, WP_075128527.1, WP_075126232.1, WP_075126489.1, WP_075126500.1, WP_075127718.1, WP_075124683.1, WP_075128553.1, WP_075123546.1, WP_075123666.1, WP_075127291.1, WP_075129882.1, WP_075126998.1, WP_075123659.1, WP_075126950.1, WP_075128038.1, WP_083660903.1, WP_075123545.1